# RNA processing > organelle machinery > RNA modification > C-to-U RNA editing > PPR-type RNA editing factor activities > RNA editing factor (CLB19)

Organism: Avicennia marina
Source: MapMan bin assignment (PLAZA 5.0)

Genes assigned to this bin (1):
- MSTRG.18786

Identifier: 16.11.3.3.4.41
Parent bin: RNA processing > organelle machinery > RNA modification > C-to-U RNA editing > PPR-type RNA editing factor activities
